AGORA2 Bacteroides acidifaciens ERR2221208: genome-scale metabolic model of Bacteroides acidifaciens ERR2221208 (version 2.01)
AGORA2 reconstructs the metabolism of human-associated microbes: drafts from KBase/ModelSEED refined with the DEMETER pipeline (Heinken et al. 2023, PMID 36658342).

The model has 1024 reactions, 988 metabolites and 580 genes. Metabolites by compartment: cytosol 842, extracellular space 73, periplasm 73.

Subsystems (reactions, genes):
- Transport, periplasmatic: 144, 0
- Fatty acid synthesis: 102, 9
- Glycerophospholipid metabolism: 91, 16
- Exchange/demand reaction: 80, 105
- Nucleotide interconversion: 52, 28
- Cell wall biosynthesis: 35, 15
- Lipopolysaccharide biosynthesis: 30, 10
- Folate metabolism: 23, 19
- Glycolysis/gluconeogenesis: 22, 24
- Valine, leucine, and isoleucine metabolism: 20, 11
- Pentose phosphate pathway: 20, 18
- Arginine and proline metabolism: 19, 16
- Peptide metabolism: 18, 4
- Ubiquinone and other terpenoid-quinone biosynthesis: 18, 5
- Citric acid cycle: 15, 14
- Glycine, serine, alanine, and threonine metabolism: 15, 16
- NAD metabolism: 15, 12
- Methionine and cysteine metabolism: 14, 13
- Fructose and mannose metabolism: 14, 24
- Vitamin B6 metabolism: 13, 8
- Aminosugar metabolism: 13, 26
- Terpenoid backbone biosynthesis: 13, 8
- Pentose and glucuronate interconversions: 12, 13
- Purine synthesis: 12, 12
- Vitamin B2 metabolism: 12, 10
- Pyrimidine synthesis: 12, 19
- Pyruvate metabolism: 11, 10
- Starch and sucrose metabolism: 11, 17
- Histidine metabolism: 11, 10
- Phenylalanine metabolism: 11, 12
- CoA synthesis: 10, 8
- Purine catabolism: 9, 8
- Alanine and aspartate metabolism: 9, 12
- Reactions with no subsystem: 9, 1
- Pyrimidine catabolism: 9, 6
- Thiamine metabolism: 8, 8
- Tryptophan metabolism: 8, 7
- Glutamate metabolism: 7, 12
- Propanoate metabolism: 6, 11
- Vitamin B12 metabolism: 6, 0
- Lysine metabolism: 4, 3
- Nucleotide salvage pathway: 4, 3
- Biotin metabolism: 4, 7
- Plant polysaccharide degradation: 4, 8
- Cholesterol metabolism: 4, 3
- Galactose metabolism: 4, 14
- Inositol phosphate metabolism: 4, 4
- Unassigned: 4, 6
- Fatty acid oxidation: 3, 4
- Urea cycle: 3, 2
- Tyrosine metabolism: 3, 7
- Aminobenzoate degradation: 2, 4
- Glutathione metabolism: 2, 4
- Butanoate metabolism: 2, 2
- Nucleotide sugar metabolism: 2, 2
- Glyoxylate and dicarboxylate metabolism: 2, 2
- Oxidative phosphorylation: 2, 0
- Sulfur metabolism: 2, 3
- ROS detoxification: 2, 4
- Beta-alanine metabolism: 1, 1
- Transport, extracellular: 1, 0
- Heme synthesis: 1, 1
- tRNA Charging: 1, 1
- Tetrahydrobiopterin metabolism: 1, 1
- Miscellaneous: 1, 1
- Squalene and cholesterol synthesis: 1, 2
- Others: 1, 1